EMBL GEMs Herbaspirillum autotrophicum IAM 14942: Valine, leucine, and isoleucine metabolism
Organism: Herbaspirillum autotrophicum IAM 14942
18 reactions and 20 genes.
The model file names no subsystems; reactions are grouped by the subsystem or pathway that their identifiers have in BiGG, VMH, KEGG or MetaCyc, so a group may be only a fragment of its pathway.

1. 3-hydroxyisobutyryl-CoA hydrolase (3HBCOAHL), EC 3.1.2.4
   H2O + (S)-3-Hydroxyisobutyryl-CoA → CoA + H+ + 3-Hydroxy-2-methylpropanoate  (cytosol)

2. 3-hydroxyisobutyrate dehydrogenase (HIBDkt), EC 1.1.1.35
   NAD+ + 3-Hydroxy-2-methylpropanoate → H+ + NADH + (S)-Methylmalonate semialdehyde  (cytosol)
   Genes: WP_050462476.1 or WP_050463861.1

3. Acetolactate synthase (ACLS), EC 2.2.1.6
   H+ + 2 Pyruvate → (S)-2-Acetolactate + CO2  (cytosol)
   Genes: WP_050462617.1 and WP_050462618.1

4. Ketol-acid reductoisomerase (2,3-dihydroxy-3-methylbutanoate) (KARA1), EC 1.1.1.86
   (R)-2,3-Dihydroxy-3-methylbutanoate + NADP+ ⇌ (S)-2-Acetolactate + H+ + NADPH  (cytosol)
   Genes: WP_050462616.1 or WP_050465956.1

5. Acyl CoA dehydrogenase  isobutyryl CoA (ACOADH2), EC 1.3.99.2
   O2 + 2 Isobutyryl-CoA → 2 H2O + 2 2-Methylprop-2-enoyl-CoA  (cytosol)
   Genes: WP_050460781.1 or WP_083438788.1

6. Dihydroxy-acid dehydratase (2,3-dihydroxy-3-methylbutanoate) (DHAD1), EC 4.2.1.9
   (R)-2,3-Dihydroxy-3-methylbutanoate → 3-Methyl-2-oxobutanoate + H2O  (cytosol)
   Genes: WP_050461224.1 or WP_050462557.1 or WP_050463099.1

7. 2-isopropylmalate synthase (IPPS), EC 2.3.3.13
   3-Methyl-2-oxobutanoate + Acetyl-CoA + H2O → 3-Carboxy-3-hydroxy-4-methylpentanoate + CoA + H+  (cytosol)
   Genes: WP_050464378.1

8. 2-isopropylmalate hydratase (IPPMIb), EC 4.2.1.33
   2-Isopropylmaleate + H2O ⇌ 3-Carboxy-3-hydroxy-4-methylpentanoate  (cytosol)
   Genes: WP_050463057.1 or (WP_050463055.1 and WP_050463057.1)

9. Valine transaminase (VALTA), EC 2.6.1.6
   2-Oxoglutarate + L-Valine ⇌ 3-Methyl-2-oxobutanoate + L-Glutamate  (cytosol)
   Genes: WP_050461762.1

10. Isoleucine transaminase (ILETA), EC 2.6.1.42
   2-Oxoglutarate + L-Isoleucine ⇌ (S)-3-Methyl-2-oxopentanoate + L-Glutamate  (cytosol)
   Genes: WP_050461762.1

11. Leucine transaminase (irreversible) (LEUTAi), EC 2.6.1.67
   4-Methyl-2-oxopentanoate + L-Glutamate → 2-Oxoglutarate + L-Leucine  (cytosol)
   Genes: WP_050461762.1 or WP_050461862.1

12. 3-isopropylmalate dehydrogenase (IPMD), EC 1.1.1.85
   3-Carboxy-2-hydroxy-4-methylpentanoate + NAD+ → 3-Carboxy-4-methyl-2-oxopentanoate + H+ + NADH  (cytosol)
   Genes: WP_050463054.1

13. 2-Oxo-4-methyl-3-carboxypentanoate decarboxylation (OMCDC), EC 1.1.1.85
   3-Carboxy-4-methyl-2-oxopentanoate + H+ → 4-Methyl-2-oxopentanoate + CO2  (cytosol)
   Genes: none (spontaneous)

14. 3-isopropylmalate dehydratase (IPPMIa), EC 4.2.1.33
   3-Carboxy-2-hydroxy-4-methylpentanoate ⇌ 2-Isopropylmaleate + H2O  (cytosol)
   Genes: WP_050463057.1 or (WP_050463055.1 and WP_050463057.1)

15. L-threonine deaminase (THRD_L), EC 4.3.1.19
   L-Threonine → 2-Oxobutanoate + Ammonium  (cytosol)
   Genes: WP_050462793.1 or WP_050464188.1 or WP_083439029.1

16. 2-aceto-2-hydroxybutanoate synthase (ACHBS), EC 2.2.1.6
   2-Oxobutanoate + H+ + Pyruvate → (S)-2-Aceto-2-hydroxybutanoate + CO2  (cytosol)
   Genes: WP_050462617.1 and WP_050462618.1

17. Ketol-acid reductoisomerase (2-Acetolactate) (KARA2), EC 1.1.1.86
   (S)-2-Aceto-2-hydroxybutanoate + H+ + NADPH ⇌ (R)-2,3-Dihydroxy-3-methylpentanoate + NADP+  (cytosol)
   Genes: WP_050462616.1 or WP_050465956.1

18. Dihydroxy-acid dehydratase (2,3-dihydroxy-3-methylpentanoate) (DHAD2), EC 4.2.1.9
   (R)-2,3-Dihydroxy-3-methylpentanoate → (S)-3-Methyl-2-oxopentanoate + H2O  (cytosol)
   Genes: WP_050461224.1 or WP_050462557.1 or WP_050463099.1